Organism: alpha proteobacterium IMCC14465. Proteins placed by automatic annotation (unreviewed entries).

Sub-pathway: adenosylcobalamin from cob(II)yrinate a,c-diamide
Step 2 of 7: corrinoid adenosyltransferase (EC 2.5.1.17). Genes: IMCC14465_15450 (J9DEU9)
  2 cob(II)alamin + reduced [electron-transfer flavoprotein] + 2 ATP = 2 adenosylcob(III)alamin + 2 triphosphate + oxidized [electron-transfer flavoprotein] + 3 H(+) [RHEA:28671]
  2 cob(II)yrinate a,c diamide + reduced [electron-transfer flavoprotein] + 2 ATP = 2 adenosylcob(III)yrinate a,c-diamide + 2 triphosphate + oxidized [electron-transfer flavoprotein] + 3 H(+) [RHEA:11528]

Pathway: adenosylcobalamin biosynthesis (cofactor biosynthesis) in alpha proteobacterium IMCC14465.
